Phytoene biosynthesis in Neohortaea acidophila

Class: Carotenoid biosynthesis. Proteins placed by automatic annotation (unreviewed entries).

Sub-pathway: all-trans-phytoene from geranylgeranyl diphosphate
Step 1 of 1: 15-cis-phytoene synthase (EC 2.5.1.32); lycopene beta-cyclase (EC 5.5.1.19). Genes: BDY17DRAFT_317723 (A0A6A6PQT4)
  2 (2E,6E,10E)-geranylgeranyl diphosphate = 15-cis-phytoene + 2 diphosphate [RHEA:34475]
  gamma-carotene = all-trans-beta-carotene [RHEA:32239]
  all-trans-lycopene = gamma-carotene [RHEA:32219]
